poly-hydroxy fatty acids biosynthesis

Organism: Prunus avium
Source: SweetcherryCyc enzyme list, placed on PMN pathways by enzyme name (computationally predicted pathway/genome database)

Identifier: PWY-6710
Synonyms: free fatty acid epoxidation via a P450
Pathway class: Hydroxylated Fatty Acid Biosynthesis
Linked pathways: 9,10-epoxystearate -> cutin biosynthesis
Evidence in the reference record: experimental
References: PMID 19120447

Summary (from the reference record of this pathway):
An Arabidopsis cytochrome P450, CYP77A4, was shown to catalyze expoxidation of free fatty acids, the first one of its kind characterized in plants [PMID 19120447]. The epoxides can be further metabolized by epoxide hydrolases and fatty acid hydroxylases to diols and poly-hydroxy fatty acids. Some of the derived metabolites are cutin monomers, i.e. 18-hydroxy-9,10-epoxystearate (see cutin biosynthesis), some others have antifungal properties possibly involved in plant defense, i.e. 12,13,17-trihydroxyoctadeca-9-enoate.

Steps:
1. α-linolenate + NADPH + dioxygen + H+ => (9Z,12Z)-15,16-epoxyoctadeca-9,12-dienoate + NADP+ + H2O (EC 1.14.13; RXN-12139)
   enzyme: linolenate epoxidase, encoded by PAV_SC0000732.1_G050.1.MK, PAV_SC0008518.1_G030.1.MK, PAV_SC0000126.1_G050.1.MK, PAV_SC0000212.1_G920.1.MK, PAV_SC0001747.1_G110.1.MK
2. (9Z,12Z)-15,16-epoxyoctadeca-9,12-dienoate + H2O => (9Z,12Z)-15,16-dihydroxyoctadeca-9,12-dienoate (EC 3.3.2.10; RXN-12140)
   no enzyme is linked to this step in the database
3. α-linolenate + dioxygen + NADPH + H+ => (12Z,15Z)-9,10-epoxyoctadeca-12,15-dienoate + NADP+ + H2O (EC 1.14.13; RXN-12137)
   enzyme: linolenate epoxidase, encoded by PAV_SC0000732.1_G050.1.MK, PAV_SC0008518.1_G030.1.MK, PAV_SC0000126.1_G050.1.MK, PAV_SC0000212.1_G920.1.MK, PAV_SC0001747.1_G110.1.MK
4. (12Z,15Z)-9,10-epoxyoctadeca-12,15-dienoate + H2O => (12Z,15Z)-9,10-dihydroxyoctadeca-12,15-dienoate (EC 3.3.2.10; RXN-12141)
   no enzyme is linked to this step in the database
5. α-linolenate + dioxygen + NADPH + H+ => (9Z,15Z)-12,13-epoxy-octadeca-9,15-dienoate + NADP+ + H2O (EC 1.14.13; RXN-12138)
   enzyme: linolenate epoxidase, encoded by PAV_SC0000732.1_G050.1.MK, PAV_SC0008518.1_G030.1.MK, PAV_SC0000126.1_G050.1.MK, PAV_SC0000212.1_G920.1.MK, PAV_SC0001747.1_G110.1.MK
6. (9Z,15Z)-12,13-epoxy-octadeca-9,15-dienoate + H2O => (9Z,15Z)-12,13-dihydroxyoctadeca-9,15-dienoate (EC 3.3.2.10; RXN-12142)
   no enzyme is linked to this step in the database
7. a [glycerolipid]-linoleate + 2 ferrocytochrome b5 + dioxygen + 2 H+ => a [glycerolipid]-vernolate + 2 ferricytochrome b5 + H2O (EC 1.14.18; RXN-9703)
   enzyme: linoleate 12-epoxygenase, encoded by PAV_SC0000732.1_G050.1.MK, PAV_SC0008518.1_G030.1.MK, PAV_SC0000126.1_G050.1.MK, PAV_SC0000212.1_G920.1.MK, PAV_SC0001747.1_G110.1.MK
8. vernolate + NADPH + dioxygen + H+ => 9,10-12,13-diepoxyoctadecanoate + NADP+ + H2O (EC 1.14.13; RXN-12136)
   enzyme: vernolate expoxidase, encoded by PAV_SC0000732.1_G050.1.MK, PAV_SC0008518.1_G030.1.MK, PAV_SC0000126.1_G050.1.MK, PAV_SC0000212.1_G920.1.MK, PAV_SC0001747.1_G110.1.MK
9. vernolate + H2O => (9Z)-12,13-dihydroxyoctadeca-9-enoate (EC 3.3.2.10; RXN-12134)
   no enzyme is linked to this step in the database
10. (9Z)-12,13-dihydroxyoctadeca-9-enoate + dioxygen + NADPH + H+ => (9Z)-12,13,17-trihydroxyoctadeca-9-enoate + NADP+ + H2O (EC 1.14.13; RXN-12135)
   no enzyme is linked to this step in the database
11. oleate + NADPH + dioxygen + H+ => 9,10-epoxystearate + NADP+ + H2O (EC 1.14.13; RXN-12143)
   enzyme: oleate epoxidase, encoded by PAV_SC0000732.1_G050.1.MK, PAV_SC0008518.1_G030.1.MK, PAV_SC0000126.1_G050.1.MK, PAV_SC0000212.1_G920.1.MK, PAV_SC0001747.1_G110.1.MK

Genes (5): PAV_SC0000732.1_G050.1.MK, PAV_SC0008518.1_G030.1.MK, PAV_SC0000126.1_G050.1.MK, PAV_SC0000212.1_G920.1.MK, PAV_SC0001747.1_G110.1.MK
